Glycine biosynthesis in Anaerobacillus alkalilacustris

Class: Amino-acid biosynthesis. Proteins placed by automatic annotation (unreviewed entries).

Sub-pathway: glycine from L-serine
Step 1 of 1: glycine hydroxymethyltransferase (EC 2.1.2.1). Genes: glyA (BKP37_15015, A0A1S2LI39)
  (6R)-5,10-methylene-5,6,7,8-tetrahydrofolate + glycine + H2O = (6S)-5,6,7,8-tetrahydrofolate + L-serine [RHEA:15481]
